Organism: Oceanirhabdus W0125-5, genome GCF_027938815.1 (Clostridia); 4 of 15 orthologous groups of one pathway present.

- NuoG, NADH dehydrogenase/NADH:ubiquinone oxidoreductase 75 kD subunit (chain G) (COG1034; EC 7.1.1.2): OW730_RS17935 (WP_271225425.1, 101 aa), OW730_RS18225 (WP_271225480.1, 405 aa)
- NuoI, Formate hydrogenlyase subunit 6/NADH:ubiquinone oxidoreductase 23 kD subunit (chain I) (COG1143; EC 7.1.1.2): OW730_RS02025 (WP_271227449.1, 388 aa), OW730_RS02770 (WP_271227569.1, 71 aa), OW730_RS15475 (WP_271224954.1, 361 aa), OW730_RS17025 (WP_271225247.1, 162 aa), OW730_RS17565 (WP_271225353.1, 1172 aa), OW730_RS21700 (WP_271226140.1, 913 aa), OW730_RS26260 (WP_271227015.1, 287 aa)
- NuoF, NADH:ubiquinone oxidoreductase, NADH-binding 51 kD subunit (chain F) (COG1894; EC 7.1.1.2): OW730_RS05420 (WP_271228048.1, 629 aa), OW730_RS10875 (WP_271229044.1, 415 aa), OW730_RS18235 (WP_271225482.1, 574 aa), OW730_RS18895 (WP_271225611.1, 597 aa)
- NuoE, NADH:ubiquinone oxidoreductase 24 kD subunit (chain E) (COG1905; EC 7.1.1.2): OW730_RS05425 (WP_271228049.1, 163 aa), OW730_RS05500 (WP_271228064.1, 81 aa), OW730_RS10880 (WP_271229045.1, 164 aa), OW730_RS18240 (WP_271225483.1, 164 aa), OW730_RS18905 (WP_271229598.1, 149 aa), OW730_RS21590 (WP_271226118.1, 85 aa)
Not found in this genome: NuoB (COG0377), NuoD (COG0649), NuoK (COG0713), NuoA (COG0838), NuoJ (COG0839), NuoC (COG0852), NuoH (COG1005), NuoN (COG1007), NuoM (COG1008), NuoL (COG1009), NDUFA12 (COG3761)

Pathway or system: NADH dehydrogenase.
